Transport, Outer Membrane in Nodosilinea nodulosa PCC 7104
Subsystem of EMBL GEMs Nodosilinea nodulosa PCC 7104, a genome-scale metabolic model of Nodosilinea nodulosa PCC 7104. It holds 10 reactions and 3 genes.
The model file names no subsystems; reactions are grouped by the subsystem or pathway that their identifiers have in BiGG, VMH, KEGG or MetaCyc, so a group may be only a fragment of its pathway.

- Choline sulfate [extracellular space] <-> Choline sulfate [periplasm]. CHOLS LPAREN ex RPAREN, no gene assigned.
- Bicarbonate [extracellular space] <-> Bicarbonate [periplasm]. Bicarbonate transport via diffusion (extracellular to periplasm), no gene assigned.
- 4-Hydroxyphenylacetate [extracellular space] <-> 4-Hydroxyphenylacetate [periplasm]. 4-hydroxyphenylacetate transport via diffusion (extracellular to periplasm), no gene assigned.
- Nitrogen [extracellular space] <-> Nitrogen [periplasm]. Nitrogen exchange, diffusion (extra-organism to periplasm), no gene assigned.
- H+ [periplasm] + Salmochelin-S4-Fe-III [extracellular space] -> H+ [cytosol] + Salmochelin-S4-Fe-III [periplasm]. Salmochelin S4 Fe III transport via ton system extracellular, no gene assigned.
- Tetradecenoate (n-C14:1) [extracellular space] -> Tetradecenoate (n-C14:1) [periplasm]. Tetradecenoate transport via facilitated irreversible diffusion (extracellular to periplasm), no gene assigned.
- Novobiocin [extracellular space] <-> Novobiocin [periplasm]. Novobiocin transport via diffusion (extracellular to periplasm), spontaneous (no gene).
- H+ [periplasm] + Novobiocin [periplasm] -> H+ [cytosol] + Novobiocin [extracellular space]. Novobiocin transport via TolC system, encoded by WP_017298192.1 and WP_017300160.1 and WP_083887036.1.
- Rifampin [extracellular space] <-> Rifampin [periplasm]. Rifampin transport via diffusion (extracellular to periplasm), spontaneous (no gene).
- H+ [periplasm] + Rifampin [periplasm] -> H+ [cytosol] + Rifampin [extracellular space]. Rifampin transport via TolC system, encoded by WP_017298192.1 and WP_017300160.1 and WP_083887036.1.